AGORA2 Staphylococcus nepalensis ERR2221195: Vitamin B2 metabolism
Organism: Staphylococcus nepalensis ERR2221195
11 reactions and 11 genes.

- D-ribulose 5-phosphate(2-) -> 3,4-dihydroxy-2-butanone 4-phosphate + Formate + H+ in the cytosol. 3,4-Dihydroxy-2-butanone-4-phosphate synthase (EC 4.1.99.12), encoded by ERR2221195.contigs.RAST.CDS.508 and ERR2221195.contigs.RAST.CDS.508. MetaNetX MNXR26412.
- 4-(1-D-Ribitylamino)-5-aminouracil + 3,4-dihydroxy-2-butanone 4-phosphate -> 6,7-Dimethyl-8-(1-D-ribityl)lumazine + 2 H2O + phosphate in the cytosol. riboflavin synthase (EC 2.5.1.9), encoded by ERR2221195.contigs.RAST.CDS.507. MetaNetX MNXR82301.
- 2 6,7-Dimethyl-8-(1-D-ribityl)lumazine -> 4-(1-D-Ribitylamino)-5-aminouracil + Riboflavin in the cytosol. riboflavin synthase (EC 2.5.1.9), encoded by ERR2221195.contigs.RAST.CDS.509. MetaNetX MNXR84099.
- ATP + Riboflavin -> ADP + FMN + H+ in the cytosol. Riboflavin Kinase (EC 2.7.1.26), encoded by ERR2221195.contigs.RAST.CDS.2288 and ERR2221195.contigs.RAST.CDS.2288. KEGG R00549; MetaNetX MNXR103429.
- ATP + FMN + H+ -> FAD + Diphosphate in the cytosol. FMN Adenylyltransferase (EC 2.7.7.2), encoded by ERR2221195.contigs.RAST.CDS.2288 and ERR2221195.contigs.RAST.CDS.2288. Rhea 17240; KEGG R00161; MetaNetX MNXR95501.
- FMN + H+ + NADH -> Reduced FMN + NAD+ in the cytosol. FMN reductase (EC 1.5.1.29), encoded by ERR2221195.contigs.RAST.CDS.2060 or ERR2221195.contigs.RAST.CDS.612. MetaNetX MNXR69003.
- 4 Fe2+ + 4 H+ + O2 -> 4 Fe3+ + 2 H2O in the cytosol. Ferroxidase (EC 1.16.3.1), encoded by ERR2221195.contigs.RAST.CDS.453. MetaNetX MNXR2250.
- GTP + 3 H2O -> 2,5-Diamino-6-hydroxy-4-(5-phosphoribosylamino)-pyrimidine + Formate + 2 H+ + Diphosphate in the cytosol. GTP cyclohydrolase II (EC 3.5.4.25), encoded by ERR2221195.contigs.RAST.CDS.508. MetaNetX MNXR2835.
- 2,5-Diamino-6-hydroxy-4-(5-phosphoribosylamino)-pyrimidine + H2O + H+ -> 5-Amino-6-(5-phosphoribosylamino)uracil + Ammonium in the cytosol. diaminohydroxyphosphoribosylaminopyrimidine deaminase (EC 3.5.4.26), encoded by ERR2221195.contigs.RAST.CDS.510 and ERR2221195.contigs.RAST.CDS.510. MetaNetX MNXR82287.
- 5-Amino-6-(5-phosphoribosylamino)uracil + H+ + NADPH -> 5-Amino-6-(5-phosphoribitylamino)uracil + NADP+ in the cytosol. 5-amino-6-(5-phosphoribosylamino)uracil reductase (EC 1.1.1.193), encoded by ERR2221195.contigs.RAST.CDS.510. MetaNetX MNXR745.
- ATP + GTP -> AMP + Guanosine 3-diphosphate 5-triphosphate + H+ in the cytosol. GTP diphosphokinase (EC 2.7.6.5), encoded by ERR2221195.contigs.RAST.CDS.1176 or (ERR2221195.contigs.RAST.CDS.1891 or ERR2221195.contigs.RAST.CDS.1033). MetaNetX MNXR69192.